# Novobiocin biosynthesis - Gimibacter soli
KEGG pathway gso00401
Organism: Gimibacter soli (Prokaryotes > Bacteria > Alphaproteobacteria > Gimibacter)
The steps and any description are KEGG's general ones. This genome's genes are matched to them by orthology.
Class: Metabolism > Biosynthesis of other secondary metabolites

Reactions
- L-Tyrosine <=> 3-(4-Hydroxyphenyl)pyruvate. L-Tyrosine + 2-Oxoglutarate <=> 3-(4-Hydroxyphenyl)pyruvate + L-Glutamate (R00734, EC 2.6.1.1, 2.6.1.9). Catalysed by aspartate aminotransferase: PH603_11705; histidinol-phosphate aminotransferase: hisC (PH603_04175).
- Prephenate => 3-(4-Hydroxyphenyl)pyruvate. Prephenate + NAD+ <=> 3-(4-Hydroxyphenyl)pyruvate + CO2 + NADH + H+ (R01728, EC 1.3.1.12). Catalysed by cyclohexadieny/prephenate dehydrogenase: PH603_04180.
